Attenuation phase

Organism: Gallus gallus
Source: Reactome R-GGA-3371568

Inferred computationally, by protein orthology, from the curated human pathway; names of forms and residue numbers follow that pathway's proteins.

Part of: HSF1-dependent transactivation

PMID: 9649501, 1936996, 19229036, 18657505, 9499401

Steps (the source gives no order; links and order are inferred where one step's product is used by another):

1. HSP70:DNAJB1 binds HSF1
Inputs: HSP70:DNAJB1 + HSF1 trimer:target gene
Outputs: HSP70:DNAJB1:HSF1 trimer:target gene
Location: nucleoplasm
Where:
  HSP70:DNAJB1 = complex of HSPA (HSP70) proteins, DNAJB1 dimer
  HSPA (HSP70) proteins = any of HSPA8, HSPA2
  DNAJB1 dimer = complex of 2 DNAJB1
  HSF1 trimer:target gene = complex of Ghost homologue of HSF1 target gene, HSF1 trimer
  HSF1 trimer = complex of 3 hC36,103-HSF1
  hC36,103-HSF1: with L-cystine (cross-link) at 103, L-cystine (cross-link) at 36
  HSP70:DNAJB1:HSF1 trimer:target gene = complex of HSP70:DNAJB1, HSF1 trimer:target gene
PMID: 1628823, 1607379, 9499401
Followed by: step 2

2. HSF1 acetylation at Lys80
Inputs: HSP70:DNAJB1:HSF1 trimer:target gene + Ac-CoA
Outputs: HSP70:DNAJB1:Ac-K80-HSF1 trimer:target gene + CoA
Location: nucleoplasm
Catalyst: CBP/p300, protein N-acetyltransferase activity
Where:
  Ac-CoA = acetyl-CoA(4-)
  HSP70:DNAJB1:Ac-K80-HSF1 trimer:target gene = complex of Ghost homologue of HSF1 target gene, Ac-K80-HSF1 trimer, HSP70:DNAJB1
  Ac-K80-HSF1 trimer = complex of 3 Ac-K80-hC36,103-HSF1
  Ac-K80-hC36,103-HSF1: with L-cystine (cross-link) at 103, L-cystine (cross-link) at 36, N6-acetyl-L-lysine at 80
  CoA = coenzyme A(4-)
  CBP/p300 = any of CREBBP, EP300
PMID: 23861773, 19229036

3. HSBP1 binds HSF1 trimer
Inputs: HSBP1 hexamer + HSF1 trimer
Outputs: HSBP1:HSF1 trimer
Location: nucleoplasm
Where:
  HSBP1 hexamer = complex of 2 HSBP1 trimer
  HSBP1 trimer = complex of 3 HSBP1
  HSBP1:HSF1 trimer = complex of HSBP1 hexamer, HSF1 trimer
PMID: 9649501

4. HSP90:FKBP4:PTGES3 binds HSF1 trimer
Inputs: HSP90:FKBP4:PTGES3 + HSF1 trimer
Outputs: HSF1 trimer:HSP90:FKBP4:PTGES3
Location: nucleoplasm
Where:
  HSP90:FKBP4:PTGES3 = complex of HSP90:HSP90, PTGES3, FKBP4(2-459)
  HSP90:HSP90 = any of HSP90, HSP90-beta dimer
  HSP90 = complex of 2 HSP90AA1
  HSP90-beta dimer = complex of 2 HSP90AB1
  HSF1 trimer:HSP90:FKBP4:PTGES3 = complex of HSP90:HSP90, HSF1 trimer, PTGES3, FKBP4(2-459)
PMID: 11583998, 9222609

Members (11): CREBBP, DNAJB1, EP300, FKBP4, HSBP1, HSF1, HSP90AA1, HSP90AB1, HSPA2, HSPA8, PTGES3